Vancomycin resistance - Vagococcus zengguangii
KEGG pathway vao01502
Organism: Vagococcus zengguangii (Prokaryotes > Bacteria > Bacilli > Vagococcus)
Genes are placed on KEGG's reference pathway by orthology. The organism may not use every step.
Only part of this genome's gene assignments is listed here.
Class: Human Diseases > Drug resistance: antimicrobial

Vancomycin (VCM) is a glycopeptide antibiotic agent that inhibits the synthesis of peptidolgycan in the production of bacterial cell walls. It is active in most Gram-positive bacteria and acts by binding to the D-Ala-D-Ala C-terminus of pentapeptide, thus blocking the addition of subunits to the peptidoglycan backbone. The resistance to VCM was first described among enterococci in the late 1980s in Europe. Subsequently, vancomycin-resistant enteococci (VRE) have been observed in many countries. The genes encoding resistance are carried on plasmids that can tranfer themselves from cell to cell and on tranponsons that can jump from plamids to the chromosome. Up to now, at least six resistance operon types are characterized, namely VanA, VanB, VanC, VanD, VanE and VanG. The VanA and VanB operons are detected on plasmids or in the chromosome, whereas the rest are found in the chromosome. In addition, Streptomyces, which is non-pathogenic, non-glycopeptide-producing actinomycete, also shows high-level resistance to VCM. In Streptomyces, novel genes (vanK and vanJ) are characterized with no counterparts found in the resistance clusters of pathogenic bacteria. The expression of vancomycin resistance pathway is induced by the VanS-VanR two component system, and D-Ala-D-Lac or D-Ala-D-Ser dipsipeptides are formed in place of D-Ala-D-Ala dipeptide. Thus, VCM cannot bind to pentadepsipeptide[D-Lac] or pentadepsipeptide[D-Ser]. The D-Ala-D-Lac variation shows high levels of resistance to VCM, especially in VanA type, wheras the D-Ala-D-Ser variation shows low levels of resistance. The modified pepidoglycan can interact with cross-linking enzymes (PBPs), thus cell wall is successfully formed.

Genes:
* murG (FA707_07180): UDP-N-acetylglucosamine--N-acetylmuramyl-(pentapeptide) pyrophosphoryl-undecaprenol N-acetylglucosamine transferase [K02563; EC 2.4.1.227]
* FA707_07625: D-alanyl-D-alanine carboxypeptidase family protein [K07260; EC 3.4.17.14]
